Serine biosynthesis in Sulfuricella denitrificans skB26

Genome GCF_000297055.2 (Betaproteobacteria); 3 of 4 orthologous groups present.

- SerC, Phosphoserine aminotransferase (COG1932; EC 2.6.1.52): SCD_RS05085 (WP_009206184.1, 360 aa)
  (1) O-phospho-L-serine + 2-oxoglutarate = 3-phosphooxypyruvate + L-glutamate. (2) 4-(phosphooxy)-L-threonine + 2-oxoglutarate = (R)-3-hydroxy-2-oxo-4-phosphooxybutanoate + L-glutamate
- SerB, Phosphoserine phosphatase (COG0560; EC 3.1.3.3): SCD_RS08375 (WP_009205529.1, 219 aa), SCD_RS10620 (WP_009205151.1, 204 aa), SCD_RS11005 (WP_009205229.1, 221 aa)
  (1) O-phospho-L-serine + H2O = L-serine + phosphate. (2) O-phospho-D-serine + H2O = D-serine + phosphate
- GlyA, Glycine/serine hydroxymethyltransferase (COG0112; EC 2.1.2.1): SCD_RS04160 (WP_009206375.1, 416 aa)
  (6R)-5,10-methylene-5,6,7,8-tetrahydrofolate + glycine + H2O = (6S)-5,6,7,8-tetrahydrofolate + L-serine
Not found in this genome: SerA (COG0111)
